Menaquinone biosynthesis in Rodentibacter mrazii

Class: Quinol/quinone metabolism. Proteins placed by automatic annotation (unreviewed entries).

Sub-pathway: menaquinol from 1,4-dihydroxy-2-naphthoate
Step 1 of 2: 1,4-dihydroxy-2-naphthoate polyprenyltransferase (EC 2.5.1.74). Genes: menA (BKK47_01780, A0A1V3IJ19)
  an all-trans-polyprenyl diphosphate + 1,4-dihydroxy-2-naphthoate + H(+) = a 2-demethylmenaquinol + CO2 + diphosphate [RHEA:26478]

Not placed at a step:
Member: o-succinylbenzoate synthase (EC 4.2.1.113). Genes: menC (BKK47_05555, A0A1V3IG81)
  (1R,6R)-6-hydroxy-2-succinyl-cyclohexa-2,4-diene-1-carboxylate = 2-succinylbenzoate + H2O [RHEA:10196]
Member: isochorismate synthase (EC 5.4.4.2). Genes: menF (BKK47_09245, A0A1V3ID93)
  chorismate = isochorismate [RHEA:18985]
Member: 2-succinyl-5-enolpyruvyl-6-hydroxy-3-cyclohexene-1-carboxylic-acid synthase (EC 2.2.1.9). Genes: menD (BKK47_09240, A0A1V3IE98)
  isochorismate + 2-oxoglutarate + H(+) = 5-enolpyruvoyl-6-hydroxy-2-succinyl-cyclohex-3-ene-1-carboxylate + CO2 [RHEA:25593]
Member: 2-succinyl-6-hydroxy-2,4-cyclohexadiene-1-carboxylate synthase (EC 4.2.99.20). Genes: menH (BKK47_09235, A0A1V3IDH0)
  5-enolpyruvoyl-6-hydroxy-2-succinyl-cyclohex-3-ene-1-carboxylate = (1R,6R)-6-hydroxy-2-succinyl-cyclohexa-2,4-diene-1-carboxylate + pyruvate [RHEA:25597]
Member: 1,4-dihydroxy-2-naphthoyl-CoA synthase (EC 4.1.3.36). Genes: menB (BKK47_05550, A0A1V3IG17)
  2-succinylbenzoyl-CoA + H(+) = 1,4-dihydroxy-2-naphthoyl-CoA + H2O [RHEA:26562]
